Pathway: Cutin, suberine and wax biosynthesis - Mycolicibacter terrae
KEGG pathway mter00073
Organism: Mycolicibacter terrae (Prokaryotes > Bacteria > Actinomycetota > Mycolicibacter)
Derived from the reference map by orthology, which does not show that the pathway is active here.
Class: Metabolism > Lipid metabolism

Reactions
* Long-chain acyl-CoA + Primary alcohol => Wax ester. Long-chain acyl-CoA + Long-chain alcohol <=> CoA + Wax ester (R13459, EC 2.3.1.75). Catalysed by wax synthase / diacylglycerol O-acyltransferase: wax-dgaT_1 (4434518_00171), wax-dgaT_2 (4434518_01314), tgs1_1 (4434518_02445), tgs3 (4434518_02908), tgs1_2 (4434518_02970), wax-dgaT_3 (4434518_03621), tgs2 (4434518_03975).
* Long-chain acyl-CoA => Long-chain alcohol. Long-chain acyl-CoA + 2 NADPH + 2 H+ <=> Long-chain alcohol + 2 NADP+ + CoA (R10104, EC 1.2.1.84). Catalysed by alcohol-forming fatty acyl-CoA reductase: acrA1 (4434518_03201).
